MapMan bin: Protein homeostasis > proteolysis > metallopeptidase activities > aminopeptidase activities > M18-class aspartyl aminopeptidase (DAP)
Species: Glycine max
Database: MapMan bin assignment (MapMan store resource 533)
Identifier: 19.4.5.6.2
Parent bin: Protein homeostasis > proteolysis > metallopeptidase activities > aminopeptidase activities

Genes assigned to this bin (5):
glyma.10g203900, glyma.10g204000, LOC100776903, LOC100781379, LOC100790595
